Organism: Mus musculus (translated from human by orthology)
Evidence: text mining, prediction, high-throughput screens or automatic expansion of pathway diagrams; not curated as such by hand

Text-mined or predicted regulation:
Transcription factors without a cited paper, each regulates transcription of [this gene product]: Cebpa, Ctcf, E2f1, E2f4, Egr1, Fos, Foxa1, Gata3, Hnf4a, Stat1, Tfap2c [PAZAR, DoRothEA confidence D]; Cebpb [ENCODE-proximal]; Relb [ReMap, DoRothEA confidence D]

Target: Setd3
Identifier: Q91WC0
Protein name: Actin-histidine N-methyltransferase